AGORA2 Enterorhabdus mucosicola DSM 19490: Citric acid cycle
Organism: Enterorhabdus mucosicola DSM 19490
11 reactions and 54 genes.

reaction | equation | compartment | EC | gene rule | PMID
aconitase (half-reaction A, Citrate hydro-lyase) | Citrate <-> cis-Aconitate + H2O | cytosol | 4.2.1.3 | G503_RS0110935 and unknown gene | -
aconitase (half-reaction B, Isocitrate hydro-lyase) | cis-Aconitate + H2O <-> Isocitrate | cytosol | 4.2.1.3 | unknown gene and G503_RS0110935 | -
Oxaloacetate synthase, reversible | Citrate + CoA + H+ <-> Acetyl-CoA + H2O + Oxaloacetate | cytosol | 2.3.3.1, 2.3.3.3, 4.1.3.7 | G503_RS0100670 | -
2-oxoglutarate synthase (rev) | CO2 + Reduced ferredoxin + Succinyl-CoA <-> 2-Oxoglutarate + CoA + Oxidized ferredoxin + H+ | cytosol | 1.2.7.3 | G503_RS0102020 or G503_RS0102030 or G503_RS0102025 or G503_RS0102015 | -
succinate dehyrdogenase | FADH2 + Ubiquinone-8 <-> FAD + Ubiquinol-8 | cytosol | 1.3.99.1 | unknown gene and G503_RS0100240 | -
fumarate reductase | Fumarate + Menaquinol 8 -> Menaquinone 8 + Succinate | cytosol | 1.3.99.1 | G503_RS0100240 or unknown genes and (G503_RS0106165 or G503_RS0106015 or G503_RS0109875 or G503_RS13325 or G503_RS0102625 or G503_RS0105605 or G503_RS0100010 or G503_RS0103830 or G503_RS0111160 or G503_RS0100015 or G503_RS0101970 or G503_RS0101795 or G503_RS0112155 or G503_RS0106295 or G503_RS0112190 or G503_RS0105815 or G503_RS0111270 or G503_RS0101200 or G503_RS0104410 or G503_RS15865 or G503_RS0105475 or G503_RS0111345 or G503_RS0105680 or G503_RS0102730 or G503_RS0106445 or G503_RS0105845 or G503_RS0111970 or G503_RS0104930 or G503_RS0105560 or G503_RS0101135 or G503_RS0112050 or G503_RS0102600 or G503_RS0101125 or G503_RS0106765 or G503_RS0109635 or G503_RS0106815 or G503_RS13170 or G503_RS0103970 or G503_RS0104825 or G503_RS0101025 or G503_RS0111295 or G503_RS0105995 or G503_RS12920 or G503_RS15190 or G503_RS0107165 or G503_RS13330) and unknown genes or (G503_RS0100240 and unknown gene) | -
succinate dehydrogenase | FAD + Succinate <-> FADH2 + Fumarate | cytosol | 1.3.5.2 | (G503_RS0100240 and unknown genes or (G503_RS0106765 or G503_RS0109635 or G503_RS0111970 or G503_RS0105560 or G503_RS0104930 or G503_RS0101135 or G503_RS0112050 or G503_RS0101125 or G503_RS0102600 or G503_RS0111295 or G503_RS12920 or G503_RS0105995 or G503_RS0107165 or G503_RS15190 or G503_RS13330 or G503_RS0103970 or G503_RS13170 or G503_RS0106815 or G503_RS0104825 or G503_RS0101025 or G503_RS0111160 or G503_RS0100015 or G503_RS0112155 or G503_RS0101795 or G503_RS0101970 or G503_RS0109875 or G503_RS0106165 or G503_RS0106015 or G503_RS13325 or G503_RS0102625 or G503_RS0105605 or G503_RS0103830 or G503_RS0100010 or G503_RS0111345 or G503_RS0102730 or G503_RS0105680 or G503_RS0105845 or G503_RS0106445 or G503_RS0105815 or G503_RS0112190 or G503_RS0106295 or G503_RS0111270 or G503_RS0105475 or G503_RS0101200 or G503_RS15865 or G503_RS0104410) | -
fumarate reductase | 2-Demethylmenaquinol 8 + Fumarate -> 2-Demethylmenaquinone 8 + Succinate | cytosol | 1.3.99.1 | G503_RS0100240 or unknown genes and (G503_RS15190 or G503_RS0107165 or G503_RS13330 or G503_RS0111295 or G503_RS0105995 or G503_RS12920 or G503_RS0101025 or G503_RS0106815 or G503_RS0103970 or G503_RS13170 or G503_RS0104825 or G503_RS0109635 or G503_RS0106765 or G503_RS0101135 or G503_RS0112050 or G503_RS0102600 or G503_RS0101125 or G503_RS0111970 or G503_RS0104930 or G503_RS0105560 or G503_RS0105680 or G503_RS0102730 or G503_RS0106445 or G503_RS0105845 or G503_RS0111345 or G503_RS0111270 or G503_RS0104410 or G503_RS15865 or G503_RS0101200 or G503_RS0105475 or G503_RS0106295 or G503_RS0112190 or G503_RS0105815 or G503_RS0101795 or G503_RS0101970 or G503_RS0112155 or G503_RS0100015 or G503_RS0111160 or G503_RS0105605 or G503_RS0100010 or G503_RS0103830 or G503_RS0106015 or G503_RS0106165 or G503_RS0109875 or G503_RS13325 or G503_RS0102625) and unknown genes and G503_RS0100240) | -
succinate dehydrogenase (irreversible) | Ubiquinone-8 + Succinate -> Fumarate + Ubiquinol-8 | cytosol | 1.3.5.2 | G503_RS0100240 or (unknown gene and (G503_RS0105560 or G503_RS0104930 or G503_RS0111970 or G503_RS0101125 or G503_RS0102600 or G503_RS0112050 or G503_RS0101135 or G503_RS0106765 or G503_RS0109635 or G503_RS0104825 or G503_RS0103970 or G503_RS13170 or G503_RS0106815 or G503_RS0101025 or G503_RS12920 or G503_RS0105995 or G503_RS0111295 or G503_RS13330 or G503_RS0107165 or G503_RS15190 or G503_RS0102625 or G503_RS13325 or G503_RS0109875 or G503_RS0106165 or G503_RS0106015 or G503_RS0100010 or G503_RS0103830 or G503_RS0105605 or G503_RS0100015 or G503_RS0111160 or G503_RS0112155 or G503_RS0101970 or G503_RS0101795 or G503_RS0105815 or G503_RS0112190 or G503_RS0106295 or G503_RS0105475 or G503_RS0101200 or G503_RS15865 or G503_RS0104410 or G503_RS0111270 or G503_RS0111345 or G503_RS0105845 or G503_RS0106445 or G503_RS0102730 or G503_RS0105680) and unknown genes and G503_RS0100240) | -
fumarate reductase | Fumarate + Ubiquinol-8 -> Ubiquinone-8 + Succinate | cytosol | 1.3.99.1 | - | -
Fumarase | Fumarate + H2O <-> L-malate | cytosol | 4.2.1.2 | G503_RS0109050 | -

Genes: G503_RS0110935, G503_RS0100240, G503_RS0106165, G503_RS0106015, G503_RS0109875, G503_RS13325, G503_RS0102625, G503_RS0105605, G503_RS0100010, G503_RS0103830, G503_RS0111160, G503_RS0100015, G503_RS0101970, G503_RS0101795, G503_RS0112155, G503_RS0106295, G503_RS0112190, G503_RS0105815, G503_RS0111270, G503_RS0101200, G503_RS0104410, G503_RS15865, G503_RS0105475, G503_RS0111345, G503_RS0105680, G503_RS0102730, G503_RS0106445, G503_RS0105845, G503_RS0111970, G503_RS0104930, G503_RS0105560, G503_RS0101135, G503_RS0112050, G503_RS0102600, G503_RS0101125, G503_RS0106765, G503_RS0109635, G503_RS0106815, G503_RS13170, G503_RS0103970, G503_RS0104825, G503_RS0101025, G503_RS0111295, G503_RS0105995, G503_RS12920, G503_RS15190, G503_RS0107165, G503_RS13330, G503_RS0109050, G503_RS0100670, G503_RS0102020, G503_RS0102030, G503_RS0102025, G503_RS0102015